Clusters of the STRING functional association network
Organism: Bacteroides stercoris

Vitamin transport, and Starch-binding associating with outer membrane: KWR56413.1, KWR56414.1, KWR55574.1, KWR55575.1, fepA_6, KWR51722.1
Starch-binding associating with outer membrane, and Metallocarboxypeptidase activity: KWR57178.1, KWR57179.1, btuB_1, KWR56689.1, KWR56008.1, KWR56009.1
Starch-binding associating with outer membrane, and Metallocarboxypeptidase activity: fepA_3, KWR56421.1, KWR56152.1, KWR56153.1, KWR56243.1, KWR56244.1
Glycoside hydrolase 97  , and Calcium ion binding: KWR57213.1, KWR57214.1, KWR57215.1, KWR55250.1, KWR53990.1, KWR53108.1
Mixed, incl. Beta-lactamase, and Putative glucoamylase: nylB, KWR55990.1, KWR55991.1, bglX_1, KWR55993.1, KWR55994.1, KWR55995.1
Mixed, incl. FecR protein, and SusD-like: KWR57131.1, KWR55673.1, KWR55674.1, KWR55675.1, sigH, fecI_2, KWR54824.1
Leucine-rich repeats, outliers, and Domain of unknown function DUF4984: KWR54260.1, KWR54261.1, KWR54262.1, KWR54263.1, KWR54264.1
Mixed, incl. Pectin lyase fold/virulence factor, and Six-hairpin glycosidase-like superfamily: pgl_1, xynB_1, xynB_2, pehX_1, pemA_1, KWR57199.1, KWR57200.1, KWR57201.1, KWR57202.1, KWR57203.1, KWR57204.1, KWR57205.1, xynA, KWR56425.1, yteR_1, pemA_2, rhgT, KWR56551.1, KWR56552.1, KWR56553.1, pemB, pelB, pelA_1, KWR56557.1, xynB_3, KWR56561.1, pehX_2, KWR56155.1, KWR56156.1, ebgA, pelA_2, KWR56159.1, KWR56160.1, yesR, pehX_3, yesW, KWR56170.1, yteR_2, pgl_2, pgl_3, KWR54219.1
Mixed, incl. Pectin lyase fold, and Six-hairpin glycosidase-like superfamily: pgl_1, xynB_1, xynB_2, xynA, KWR56425.1, yteR_1, pemA_2, rhgT, KWR56551.1, KWR56552.1, KWR56553.1, pemB, pelB, pelA_1, KWR56557.1, xynB_3, KWR56561.1, pehX_2, KWR56155.1, KWR56156.1, ebgA, pelA_2, KWR56159.1, KWR56160.1, yesR, pehX_3, yesW, KWR56170.1, yteR_2, pgl_2, pgl_3, KWR54219.1
Pectin lyase fold, and Glycosyl Hydrolase Family 88: pgl_1, xynB_2, KWR56425.1, yteR_1, pemA_2, rhgT, KWR56551.1, KWR56552.1, KWR56553.1, pemB, pelB, pelA_1, KWR56557.1, xynB_3, KWR56561.1, pehX_2, yesR, pehX_3, yesW, KWR56170.1, yteR_2, pgl_2, pgl_3
Pectin lyase fold, and Glycosyl Hydrolase Family 88: pgl_1, xynB_2, KWR56425.1, yteR_1, pemA_2, rhgT, KWR56557.1, yesR, pehX_3, yesW, KWR56170.1, yteR_2, pgl_2, pgl_3
Cell wall modification, and Parallel beta-helix repeat: pgl_1, xynB_2, KWR56425.1, yteR_1, pemA_2, rhgT, KWR56557.1, pgl_3
Pectate lyase activity, and Pectinesterase: KWR56551.1, KWR56552.1, pemB, pelB, pelA_1
Mixed, incl. Beta-xylosidase, C-terminal Concanavalin A-like domain, and Beta-galactosidase complex: xynB_1, xynA, KWR56155.1, KWR56156.1, ebgA, KWR54219.1
Pectin lyase fold/virulence factor, and Metallocarboxypeptidase activity: pehX_1, pemA_1, KWR57200.1, KWR57201.1, KWR57202.1, KWR57203.1
Mixed, incl. Subtilase family, and Domain of unknown function DUF4984: KWR54838.1, KWR54839.1, isp, KWR54841.1, KWR54843.1, KWR54844.1, KWR54845.1, KWR54846.1, KWR54847.1, KWR54848.1
Mixed, incl. Domain of unknown function DUF4984, and Putative binding domain, N-terminal: KWR54841.1, KWR54843.1, KWR54844.1, KWR54845.1, KWR54846.1
Mixed, incl. Chondroitin AC/alginate lyase, and Domain of unknown function (DUF4976): hepC_1, KWR57522.1, KWR57539.1, KWR57688.1, KWR57689.1, KWR57809.1, lacZ_1, KWR57811.1, KWR57812.1, KWR57813.1, KWR57814.1, KWR57815.1, KWR57816.1, KWR57817.1, KWR57819.1, KWR57820.1, KWR57133.1, KWR56548.1, KWR56625.1, hepC_2, KWR56627.1, KWR56628.1, KWR56629.1, KWR56633.1, KWR56635.1, KWR56636.1, betC_2, chonabc_1, KWR56005.1, chonabc_2, KWR55630.1, hepB_1, pupA, KWR54826.1, KWR54827.1, KWR54828.1, KWR54829.1, KWR54830.1, KWR54831.1, KWR54853.1, fucP_3, KWR54856.1, atsA_3, hepC_3, ugl_1, KWR54860.1, KWR54861.1, KWR54862.1, hepC_4, KWR54865.1, KWR54220.1, KWR54221.1, KWR54222.1, cirA_8, KWR54224.1, axe1-6A, KWR53999.1
Mixed, incl. Chondroitin AC/alginate lyase, and Domain of unknown function (DUF4976): hepC_1, KWR57522.1, KWR57539.1, KWR57688.1, KWR57689.1, KWR57811.1, KWR57812.1, KWR57815.1, KWR57816.1, KWR57817.1, KWR57133.1, KWR56548.1, KWR56625.1, hepC_2, KWR56627.1, KWR56628.1, KWR56629.1, KWR56633.1, KWR56635.1, KWR56636.1, betC_2, chonabc_1, KWR56005.1, chonabc_2, KWR55630.1, hepB_1, pupA, KWR54826.1, KWR54827.1, KWR54828.1, KWR54829.1, KWR54830.1, KWR54831.1, KWR54853.1, fucP_3, KWR54856.1, atsA_3, hepC_3, ugl_1, KWR54860.1, KWR54861.1, KWR54862.1, hepC_4, KWR54865.1, KWR54220.1, KWR54221.1, KWR54222.1, cirA_8, KWR54224.1, axe1-6A, KWR53999.1
Mostly uncharacterized, incl. HU domain fused to wHTH, Ig, or Glycine-rich motif, and Fibrobacter succinogenes major paralogous domain: KWR57522.1, KWR57539.1, KWR57688.1, KWR57689.1, KWR57811.1, KWR57812.1, KWR57815.1, KWR57816.1, KWR57817.1, KWR57133.1, KWR56548.1, KWR56629.1, KWR55630.1, pupA, KWR54826.1, KWR54827.1, KWR54828.1, KWR54829.1, KWR54830.1, KWR54831.1, KWR54853.1, KWR54220.1, KWR54221.1, KWR54222.1, cirA_8, KWR54224.1, axe1-6A, KWR53999.1
Mixed, incl. Fibrobacter succinogenes major paralogous domain, and Putative DNA-binding protein, HU-related: KWR57522.1, KWR57539.1, KWR57688.1, KWR57689.1, KWR57811.1, KWR57812.1, KWR57815.1, KWR57816.1, KWR57817.1, KWR56629.1, KWR55630.1, pupA, KWR54826.1, KWR54827.1, KWR54828.1, KWR54829.1, KWR54830.1, KWR54831.1
Mixed, incl. Invasin/intimin cell-adhesion fragments, and VirE N-terminal domain: KWR57522.1, KWR57539.1, KWR57688.1, KWR57689.1, KWR57811.1, KWR57812.1, KWR57815.1, KWR57816.1, KWR57817.1, KWR54831.1
Mixed, incl. N-acetylmuramoyl-L-alanine amidase activity, and Iron coordination entity transport: KWR57811.1, KWR57812.1, KWR57815.1, KWR57816.1, KWR57817.1
Mixed, incl. Toluene degradation, and Vitamin transport: pupA, KWR54826.1, KWR54827.1, KWR54828.1, KWR54829.1
Mixed, incl. Sialate O-acetylesterase, and F5/8 type C domain: KWR54220.1, KWR54221.1, KWR54222.1, cirA_8, KWR54224.1, axe1-6A
Mixed, incl. Heparinase II/III-like, and Domain of unknown function (DUF4976): hepC_1, KWR56625.1, hepC_2, KWR56633.1, KWR56635.1, KWR56636.1, betC_2, hepB_1, fucP_3, KWR54856.1, atsA_3, hepC_3, ugl_1, KWR54860.1, KWR54861.1, KWR54862.1, hepC_4
Mixed, incl. Heparinase II/III-like, and Domain of unknown function: KWR56625.1, hepC_2, KWR56633.1, fucP_3, KWR54856.1, atsA_3, hepC_3, ugl_1
Heparinase II, N-terminal, and glucuronate-2-sulfatase activity: hepC_1, KWR56635.1, KWR56636.1, betC_2, hepB_1
Mixed, incl. Malectin domain, and Helix-turn-helix domain: KWR57809.1, lacZ_1, KWR57813.1, KWR57814.1, KWR57819.1, KWR57820.1
Mixed, incl. Alpha-N-acetylglucosaminidase, and Endonuclease/Exonuclease/phosphatase family: KWR52446.1, KWR52447.1, elsH, KWR52449.1, sigL_2, KWR52451.1, KWR52452.1, gntT, garK, KWR52455.1, KWR52456.1, KWR52457.1, pfeA_3
Alpha-N-acetylglucosaminidase, and Glycerate kinase: KWR52451.1, KWR52452.1, gntT, garK, KWR52455.1
Mixed, incl. RNA polymerase sigma-70, Bacteroidetes type, and FecR protein: KWR52446.1, KWR52447.1, elsH, KWR52449.1, sigL_2
Mixed, incl. Mannoside phosphorylase, and Domain of unknown function DUF262: KWR56116.1, KWR56118.1, KWR56119.1, KWR56120.1, KWR56121.1, KWR56122.1, cirA_3, KWR56124.1, KWR56125.1, KWR55207.1
Mixed, incl. Mannoside phosphorylase, and Metallocarboxypeptidase activity: KWR56120.1, KWR56121.1, KWR56122.1, cirA_3, KWR56124.1
Mixed, incl. Other glycan degradation, and Six-hairpin glycosidase superfamily: KWR57175.1, exo, betC_1, KWR57180.1, chiA1_1, chb_1, lacZ_2, KWR56558.1, KWR55124.1, cutC, KWR53977.1, KWR53978.1, xylE_2, ce, KWR53981.1, btuB_4, KWR53983.1, KWR53984.1, chiA1_2, exo-3, KWR53987.1, bglX_4, KWR53989.1, KWR53991.1, KWR53992.1, KWR53993.1, KWR53994.1, KWR53995.1, KWR53996.1, KWR53104.1, KWR53105.1, KWR53107.1, KWR53109.1, KWR53110.1, KWR53111.1, KWR53112.1, fepA_5, rpoE_2, KWR53115.1, chb_2, bglX_6, KWR51944.1, KWR51946.1, sigW_3, KWR51948.1, nagA_3
Mixed, incl. Other glycan degradation, and Chitinase II: KWR57175.1, exo, betC_1, KWR57180.1, chiA1_1, chb_1, lacZ_2, KWR56558.1, KWR55124.1, cutC, KWR53977.1, KWR53978.1, xylE_2, ce, KWR53981.1, btuB_4, KWR53983.1, KWR53984.1, chiA1_2, exo-3, KWR53987.1, bglX_4, KWR53989.1, KWR53991.1, KWR53992.1, KWR53993.1, KWR53994.1, KWR53995.1, KWR53996.1, chb_2
Mixed, incl. Beta-hexosaminidase-like, domain 2, and Six-hairpin glycosidase superfamily: chb_1, KWR53977.1, KWR53978.1, xylE_2, ce, KWR53981.1, btuB_4, KWR53983.1, KWR53984.1, chiA1_2, exo-3, KWR53987.1, bglX_4, KWR53989.1, KWR53991.1, KWR53992.1, KWR53993.1
Mixed, incl. Beta-hexosaminidase-like, domain 2, and Chitinase II: chb_1, ce, chiA1_2, exo-3, KWR53987.1, bglX_4, KWR53989.1, KWR53991.1, KWR53992.1, KWR53993.1
Mixed, incl. UROD/MetE-like superfamily, and GDSL-like Lipase/Acylhydrolase family: KWR53987.1, bglX_4, KWR53989.1, KWR53992.1, KWR53993.1
Beta-hexosaminidase, and Chitinase II: chb_1, ce, chiA1_2, exo-3, KWR53991.1
